Organism: Bordetella genomosp. 9. Proteins placed by automatic annotation (unreviewed entries).

Sub-pathway: D-ribose 5-phosphate from D-ribulose 5-phosphate (non-oxidative stage)
Step 1 of 1: ribose-5-phosphate isomerase (EC 5.3.1.6). Genes: rpiA (CAL13_07645, A0A1W6YYY0), rpiA (CAL26_17775, A0A261R3Z4)
  aldehydo-D-ribose 5-phosphate = D-ribulose 5-phosphate [RHEA:14657]

Sub-pathway: D-glyceraldehyde 3-phosphate and beta-D-fructose 6-phosphate from D-ribose 5-phosphate and D-xylulose 5-phosphate (non-oxidative stage)
Step 2 of 3: transaldolase (EC 2.2.1.2). Genes: tal (CAL13_04435, A0A1W6YWT3), tal (CAL26_21870, A0A261R5H5)
  D-sedoheptulose 7-phosphate + D-glyceraldehyde 3-phosphate = D-erythrose 4-phosphate + beta-D-fructose 6-phosphate [RHEA:17053]

Sub-pathway: D-ribulose 5-phosphate from D-glucose 6-phosphate (oxidative stage)
Step 1 of 3: glucose-6-phosphate dehydrogenase (NADP(+)) (EC 1.1.1.49); glucose-6-phosphate dehydrogenase [NAD(P)(+)] (EC 1.1.1.363). Genes: zwf (CAL13_04425, A0A1W6YWW1), zwf (CAL26_21880, A0A261R753)
  D-glucose 6-phosphate + NADP(+) = 6-phospho-D-glucono-1,5-lactone + NADPH + H(+) [RHEA:15841]
Step 2 of 3: 6-phosphogluconolactonase (EC 3.1.1.31). Genes: pgl (CAL13_04415, A0A1W6YX50), pgl (CAL26_21890, A0A261R575)
  6-phospho-D-glucono-1,5-lactone + H2O = 6-phospho-D-gluconate + H(+) [RHEA:12556]

Not placed at a step:
Other members. Genes: CAL13_04430 (A0A1W6Z552), CAL26_21875 (A0A261R6C6)

Pathway: pentose phosphate pathway (carbohydrate degradation) in Bordetella genomosp. 9.
